L-methionine biosynthesis via de novo pathway in Paenochrobactrum gallinarii

Class: Amino-acid biosynthesis. Proteins placed by automatic annotation (unreviewed entries).

Sub-pathway: L-homocysteine from O-succinyl-L-homoserine
Step 1 of 1. Genes: metZ (FHS77_001060, A0A841LTD1)
  O-succinyl-L-homoserine + hydrogen sulfide = L-homocysteine + succinate [RHEA:27826]

Sub-pathway: L-homoserine from L-aspartate
Step 1 of 3: aspartate kinase (EC 2.7.2.4). Genes: FHS77_001474 (A0A841LS69)
  L-aspartate + ATP = 4-phospho-L-aspartate + ADP [RHEA:23776]
Step 2 of 3: aspartate-semialdehyde dehydrogenase (EC 1.2.1.11). Genes: asd (FHS77_001106, A0A841LVK4)
  L-aspartate 4-semialdehyde + phosphate + NADP(+) = 4-phospho-L-aspartate + NADPH + H(+) [RHEA:24284]

Sub-pathway: L-methionine from L-homocysteine (MetH route)
Step 1 of 1: methionine synthase (EC 2.1.1.13). Genes: FHS77_002291 (A0A841LWM1)
  (6S)-5-methyl-5,6,7,8-tetrahydrofolate + L-homocysteine = (6S)-5,6,7,8-tetrahydrofolate + L-methionine [RHEA:11172]

Sub-pathway: O-acetyl-L-homoserine from L-homoserine
Step 1 of 1: homoserine O-acetyltransferase (EC 2.3.1.31). Genes: metAA (FHS77_001059, A0A841LR02)
  L-homoserine + acetyl-CoA = O-acetyl-L-homoserine + CoA [RHEA:13701]

Not placed at a step:
Other members. Genes: FHS77_000233 (A0A841LNY9)
